N(7)-methylguanine-tRNA biosynthesis in Paracidovorax avenae ATCC 19860

Class: tRNA modification. Proteins placed by automatic annotation (unreviewed entries).

Member: tRNA (guanine(46)-N(7))-methyltransferase (EC 2.1.1.33). Genes: trmB (Acav_2250, F0QBJ7)
  guanosine(46) in tRNA + S-adenosyl-L-methionine = N(7)-methylguanosine(46) in tRNA + S-adenosyl-L-homocysteine [RHEA:42708]
